Gut microbiome atlas model msp_0192: Nitrogen metabolism
Organism: unclassified Oscillospiraceae (metagenomic species pangenome msp_0192)
5 reactions.
The model file names no subsystems; reactions are grouped by the subsystem or pathway that their identifiers have in BiGG, VMH, KEGG or MetaCyc, so a group may be only a fragment of its pathway.

1. Carbonic acid hydro-lyase (rxn00102), EC 4.2.1.1
   H+ + H2CO3 <-> H2O + CO2  (cytosol)

2. Ammonia:(acceptor) oxidoreductase (rxn00109), EC 1.7.1.10, 1.7.99.1
   NADH + 2 H+ + Hydroxylamine -> H2O + NAD + NH3  (cytosol)

3. Nitrile aminohydrolase (rxn00388), EC 3.5.5.1, 3.5.5.2, 3.5.5.5, 3.5.5.7
   2 H2O + R-CN <-> NH3 + Carboxylic acid  (cytosol)

4. ATP:carbamate phosphotransferase (rxn01016), EC 2.7.2.2
   ADP + Carbamoylphosphate -> ATP + H+ + Carbamate  (cytosol)

5. reduced ferredoxin:dinitrogen oxidoreductase (ATP-hydrolysing) (rxn06874), EC 1.18.6.1
   16 H2O + 16 ATP + N2 + 8 Reducedferredoxin <-> 16 ADP + 16 Phosphate + 2 NH3 + 6 H+ + 8 Oxidizedferredoxin + H2  (cytosol)